One subsystem of EMBL GEMs Virgibacillus siamensis Marseille P2607, a genome-scale metabolic model of Virgibacillus siamensis Marseille P2607: 3 reactions and 6 genes.
The model file names no subsystems; reactions are grouped by the subsystem or pathway that their identifiers have in BiGG, VMH, KEGG or MetaCyc, so a group may be only a fragment of its pathway.

- Butanoyl-CoA ⇌ Isobutyryl-CoA in the cytosol. Isobutyryl-CoA mutase (EC 5.4.99.13), encoded by WP_077326851.1 and WP_077326853.1.
- Myo-Inositol + NAD+ → H+ + NADH + 2-Inosose in the cytosol. Inositol 2-dehydrogenase (EC 1.1.1.18), encoded by WP_077325559.1 or WP_077325561.1 or WP_077328967.1.
- Acetoacetate + Succinyl-CoA → Acetoacetyl-CoA + Succinate in the cytosol. 3-oxoacid CoA-transferase (Succinyl-CoA: acetoacetate) (EC 2.8.3.5), encoded by WP_077329119.1.

Genes: WP_077326851.1, WP_077326853.1, WP_077325559.1, WP_077325561.1, WP_077328967.1, WP_077329119.1

Subsystem: Central Metabolism